MapMan bin: Solute transport > carrier-mediated transport > CPA superfamily
Species: Beta vulgaris subsp. vulgaris
Database: MapMan bin assignment (MapMan store resource 534)
Identifier: 24.2.8
Parent bin: Solute transport > carrier-mediated transport
Child terms with annotated genes: Solute transport > carrier-mediated transport > CPA superfamily > CPA-1 family (5); Solute transport > carrier-mediated transport > CPA superfamily > CPA-2 family (19)

Solute transport > carrier-mediated transport > CPA superfamily > CPA-1 family (5):
bv1_006450_xkmw bv4_083400_jkji bv4_089680_zfce bv6_131830_sjdh bv9_203100_pswr

Solute transport > carrier-mediated transport > CPA superfamily > CPA-2 family (19):
- bv6_152500_sjpi
- bv5_114940_uxxg
- bv_007940_niqc
- bv_005200_nted
- bv4_084170_rnow
- bv5_099630_gtff
- bv_003070_zitj
- bv7_175480_ducj
- bv7_174910_mfuu
- bv3_065700_oxzi
- bv2_044590_etnf
- bv6_132720_wdsj
- bv9_222260_pdzu
- bv7_175050_zdxk
- bv7_175460_pysg
- bv1_005870_ipmu
- bv2_044490_enjt
- bv3_067520_ppjj
- bv5_111260_qgdi
